4-amino-4-deoxy-alpha-L-arabinose undecaprenyl phosphate biosynthesis in Biostraticola tofi

Class: Glycolipid biosynthesis. Proteins placed by automatic annotation (unreviewed entries).

Sub-pathway: 4-amino-4-deoxy-alpha-L-arabinose undecaprenyl phosphate from UDP-4-deoxy-4-formamido-beta-L-arabinose and undecaprenyl phosphate
Step 1 of 2: undecaprenyl-phosphate 4-deoxy-4-formamido-L-arabinose transferase (EC 2.4.2.53). Genes: arnC (EDC52_102240, A0A4R3Z1Y2)
  UDP-4-deoxy-4-formamido-beta-L-arabinose + di-trans,octa-cis-undecaprenyl phosphate = 4-deoxy-4-formamido-alpha-L-arabinopyranosyl di-trans,octa-cis-undecaprenyl phosphate + UDP [RHEA:27722]
Step 2 of 2: 4-deoxy-4-formamido-L-arabinose-phosphoundecaprenol deformylase (EC 3.5.1.n3). Genes: arnD (EDC52_102242, A0A4R3Z4L3)
  4-deoxy-4-formamido-alpha-L-arabinopyranosyl di-trans,octa-cis-undecaprenyl phosphate + H2O = 4-amino-4-deoxy-alpha-L-arabinopyranosyl di-trans,octa-cis-undecaprenyl phosphate + formate [RHEA:27734]
